Organism: Ruegeria pomeroyi DSS-3
Source: RPOM246200Cyc 24.0 (computationally predicted pathway/genome database)

Steps:
1. adenosine + phosphate <=> adenine + α-D-ribose-1-phosphate (EC 2.4.2.1)
   enzyme: purine-nucleoside phosphorylase, encoded by SPO_RS01855
2. adenine + 5-phospho-α-D-ribose 1-diphosphate => AMP + diphosphate (EC 2.4.2.7)
   enzyme: adenine phosphoribosyltransferase, encoded by SPO_RS15535

Genes (2): SPO_RS01855, SPO_RS15535

The pathway described above is: adenine and adenosine salvage I

Identifier: P121-PWY
Synonyms: purine salvage; salvage pathway of adenosine nucleosides; adenosine nucleosides salvage I
Pathway class: Adenine and Adenosine Salvage
Linked pathways: adenosine -> adenosine nucleotides degradation II
Evidence: computational
